Pathway: Glycolysis / Gluconeogenesis - Sphingomonas glaciei
KEGG pathway sglc00010
Organism: Sphingomonas glaciei (Prokaryotes > Bacteria > Alphaproteobacteria > Sphingomonas)
Projected from a reference pathway through KEGG orthologs, so not all of it need apply to this organism.
Class: Metabolism > Carbohydrate metabolism

Glycolysis is the process of converting glucose into pyruvate and generating small amounts of ATP (energy) and NADH (reducing power). It is a central pathway that produces important precursor metabolites: six-carbon compounds of glucose-6P and fructose-6P and three-carbon compounds of glycerone-P, glyceraldehyde-3P, glycerate-3P, phosphoenolpyruvate, and pyruvate. Acetyl-CoA, another important precursor metabolite, is produced by oxidative decarboxylation of pyruvate. When the enzyme genes of this pathway are examined in completely sequenced genomes, the reaction steps of three-carbon compounds from glycerone-P to pyruvate form a conserved core module, which is found in almost all organisms and which sometimes contains operon structures in bacterial genomes. Gluconeogenesis is a synthesis pathway of glucose from noncarbohydrate precursors. It is essentially a reversal of glycolysis with minor variations of alternative paths.

Gluconeogenesis, oxaloacetate => fructose-6P (module M00003, complete in this genome):
(1) Oxaloacetate => Phosphoenolpyruvate. ATP + Oxaloacetate <=> ADP + Phosphoenolpyruvate + CO2 (R00341, EC 4.1.1.49). Catalysed by phosphoenolpyruvate carboxykinase (ATP): M1K48_04950.
(2) Phosphoenolpyruvate <=> 2-Phospho-D-glycerate. 2-Phospho-D-glycerate <=> Phosphoenolpyruvate + H2O (R00658, EC 4.2.1.11). Catalysed by enolase 1/2/3: eno (M1K48_04145).
(3) 2-Phospho-D-glycerate <=> 3-Phospho-D-glycerate (R01518, EC 5.4.2.11). Catalysed by 2,3-bisphosphoglycerate-dependent phosphoglycerate mutase: gpmA (M1K48_09310).
(4) 3-Phospho-D-glycerate <=> 3-Phospho-D-glyceroyl phosphate. ATP + 3-Phospho-D-glycerate <=> ADP + 3-Phospho-D-glyceroyl phosphate (R01512, EC 2.7.2.3). Catalysed by phosphoglycerate kinase: M1K48_05525.
(5) 3-Phospho-D-glyceroyl phosphate <=> D-Glyceraldehyde 3-phosphate. D-Glyceraldehyde 3-phosphate + Orthophosphate + NAD+ <=> 3-Phospho-D-glyceroyl phosphate + NADH + H+ (R01061, EC 1.2.1.12). Catalysed by glyceraldehyde 3-phosphate dehydrogenase (phosphorylating): gap (M1K48_05530).
(6) D-Glyceraldehyde 3-phosphate <=> Glycerone phosphate (R01015, EC 5.3.1.1). Catalysed by triosephosphate isomerase (TIM): tpiA (M1K48_01005).
(7) Glycerone phosphate + D-Glyceraldehyde 3-phosphate <=> D-Fructose 1,6-bisphosphate. D-Fructose 1,6-bisphosphate <=> Glycerone phosphate + D-Glyceraldehyde 3-phosphate (R01068, EC 4.1.2.13). Catalysed by fructose-bisphosphate aldolase, class I: M1K48_05520.
(8) D-Fructose 1,6-bisphosphate => D-Fructose 6-phosphate. D-Fructose 1,6-bisphosphate + H2O <=> D-Fructose 6-phosphate + Orthophosphate (R00762, EC 3.1.3.11). Catalysed by fructose-1,6-bisphosphatase II / sedoheptulose-1,7-bisphosphatase: glpX (M1K48_08165).

Pyruvate oxidation, pyruvate => acetyl-CoA (module M00307, complete in this genome):
(1) Pyruvate + Thiamin diphosphate => 2-(alpha-Hydroxyethyl)thiamine diphosphate. Pyruvate + Thiamin diphosphate <=> 2-(alpha-Hydroxyethyl)thiamine diphosphate + CO2 (R00014, EC 1.2.4.1). Catalysed by pyruvate dehydrogenase E1 component subunit alpha: pdhA (M1K48_04135); pyruvate dehydrogenase E1 component subunit beta: M1K48_04130; pyruvate dehydrogenase E1 component: M1K48_05790.
(2) 2-(alpha-Hydroxyethyl)thiamine diphosphate + Enzyme N6-(lipoyl)lysine <=> [Dihydrolipoyllysine-residue acetyltransferase] S-acetyldihydrolipoyllysine + Thiamin diphosphate (R03270, EC 1.2.4.1). Catalysed by pyruvate dehydrogenase E1 component subunit alpha: pdhA; pyruvate dehydrogenase E1 component subunit beta: M1K48_04130; pyruvate dehydrogenase E1 component: M1K48_05790.
(3) [Dihydrolipoyllysine-residue acetyltransferase] S-acetyldihydrolipoyllysine <=> Acetyl-CoA + Enzyme N6-(dihydrolipoyl)lysine. Acetyl-CoA + Enzyme N6-(dihydrolipoyl)lysine <=> CoA + [Dihydrolipoyllysine-residue acetyltransferase] S-acetyldihydrolipoyllysine (R02569, EC 2.3.1.12). Catalysed by pyruvate dehydrogenase E2 component (dihydrolipoyllysine-residue acetyltransferase): M1K48_13425.
Alternative to steps 1-3: Pyruvate => Acetyl-CoA. Pyruvate + CoA + NAD+ <=> Acetyl-CoA + CO2 + NADH + H+ (R00209, EC 1.2.1.104). Catalysed by pyruvate dehydrogenase E1 component subunit alpha: pdhA; pyruvate dehydrogenase E1 component subunit beta: M1K48_04130; pyruvate dehydrogenase E1 component: M1K48_05790; dihydrolipoyl dehydrogenase: lpdA (M1K48_12915), lpdA (M1K48_13435); pyruvate dehydrogenase E2 component (dihydrolipoyllysine-residue acetyltransferase): M1K48_13425. Alternatively: 2 Reduced ferredoxin + Acetyl-CoA + CO2 + 2 H+ <=> 2 Oxidized ferredoxin + Pyruvate + CoA (R01196, EC 1.2.7.11). Catalysed by 2-oxoglutarate/2-oxoacid ferredoxin oxidoreductase subunit alpha: M1K48_05030; 2-oxoglutarate/2-oxoacid ferredoxin oxidoreductase subunit beta: M1K48_05025.
(4) Enzyme N6-(dihydrolipoyl)lysine <=> Enzyme N6-(lipoyl)lysine. Enzyme N6-(dihydrolipoyl)lysine + NAD+ <=> Enzyme N6-(lipoyl)lysine + NADH + H+ (R07618, EC 1.8.1.4). Catalysed by dihydrolipoyl dehydrogenase: lpdA.

Glycolysis (Embden-Meyerhof pathway), glucose => pyruvate (module M00001, partly present):
(1) alpha-D-Glucose => alpha-D-Glucose 6-phosphate. Reaction R01786 or R02189 or R09085. No gene is listed for this step.
(2) alpha-D-Glucose 6-phosphate <=> D-Fructose 6-phosphate (R13199, EC 5.3.1.9). Catalysed by glucose-6-phosphate isomerase: pgi (M1K48_06010).
(3) D-Fructose 6-phosphate => D-Fructose 1,6-bisphosphate. Reaction R00756 or R05805. No gene is listed for this step.
(4) D-Fructose 1,6-bisphosphate <=> Glycerone phosphate + D-Glyceraldehyde 3-phosphate. Reaction R01068 (M1K48_05520), as in step 7 of module M00003.
(5) Glycerone phosphate <=> D-Glyceraldehyde 3-phosphate. Reaction R01015 (tpiA), as in step 6 of module M00003.
(6) D-Glyceraldehyde 3-phosphate <=> 3-Phospho-D-glyceroyl phosphate. Reaction R01061 (gap), as in step 5 of module M00003.
(7) 3-Phospho-D-glyceroyl phosphate <=> 3-Phospho-D-glycerate. Reaction R01512 (M1K48_05525), as in step 4 of module M00003.
(8) 3-Phospho-D-glycerate <=> 2-Phospho-D-glycerate. Reaction R01518 (gpmA), as in step 3 of module M00003.
(9) 2-Phospho-D-glycerate <=> Phosphoenolpyruvate. Reaction R00658 (eno), as in step 2 of module M00003.
(10) Phosphoenolpyruvate => Pyruvate. ATP + Pyruvate <=> ADP + Phosphoenolpyruvate (R00200, EC 2.7.1.40). Catalysed by pyruvate kinase: pyk (M1K48_08485).

Further reactions:
alpha-D-Glucose 6-phosphate <=> beta-D-Glucose 6-phosphate (R02739, EC 5.3.1.9). Catalysed by glucose-6-phosphate isomerase: pgi.
alpha-D-Glucose 6-phosphate <=> beta-D-Fructose 6-phosphate (R02740, EC 5.3.1.9). Catalysed by glucose-6-phosphate isomerase: pgi.
Acetyl-CoA => Acetate. ATP + Acetate + CoA <=> ADP + Acetyl-CoA + Orthophosphate (R00229, EC 6.2.1.13). Catalysed by acetate---CoA ligase (ADP-forming): M1K48_07775.
Acetate => Acetyl-CoA. ATP + Acetate + CoA <=> AMP + Diphosphate + Acetyl-CoA (R00235, EC 6.2.1.1). Catalysed by acetyl-CoA synthetase: acs (M1K48_05810).
Ethanol <=> Acetaldehyde. Ethanol + NADP+ <=> Acetaldehyde + NADPH + H+ (R00746, EC 1.1.1.2). Catalysed by alcohol dehydrogenase (NADP+): M1K48_00440, M1K48_05805.
Ethanol <=> Acetaldehyde. Ethanol + NAD+ <=> Acetaldehyde + NADH + H+ (R00754, EC 1.1.1.1). Catalysed by S-(hydroxymethyl)glutathione dehydrogenase / alcohol dehydrogenase: M1K48_08415.

Compounds on the reference map, across all species:
Pyruvate; Acetyl-CoA; D-Glucose; Acetate; Oxaloacetate; Thiamin diphosphate; Phosphoenolpyruvate; Acetaldehyde; D-Fructose 6-phosphate; D-Glucose 1-phosphate; Glycerone phosphate; D-Glyceraldehyde 3-phosphate; (S)-Lactate; 3-Phospho-D-glycerate; beta-D-Glucose; 3-Phospho-D-glyceroyl phosphate; alpha-D-Glucose; D-Fructose 1,6-bisphosphate; Ethanol; 2-Phospho-D-glycerate; alpha-D-Glucose 6-phosphate; 2,3-Bisphospho-D-glycerate; beta-D-Glucose 6-phosphate; Salicin; 2-(alpha-Hydroxyethyl)thiamine diphosphate; Arbutin; Arbutin 6-phosphate; Salicin 6-phosphate; Enzyme N6-(lipoyl)lysine; Enzyme N6-(dihydrolipoyl)lysine; [Dihydrolipoyllysine-residue acetyltransferase] S-acetyldihydrolipoyllysine

Modules complete in this genome:
Glycolysis, core module involving three-carbon compounds (M00002)
Gluconeogenesis, oxaloacetate => fructose-6P (M00003)
Pyruvate oxidation, pyruvate => acetyl-CoA (M00307)

Related pathways:
Citrate cycle (TCA cycle); Pentose phosphate pathway; Starch and sucrose metabolism; Pyruvate metabolism; Propanoate metabolism; Carbon fixation by Calvin cycle
